Organism: Sebaldella termitidis ATCC 33386. Proteins placed by automatic annotation (unreviewed entries).

Other members. Genes: Sterm_1894 (D1AJ63), Sterm_2619 (D1AM90)

Pathway: L-methionine biosynthesis via salvage pathway (amino-acid biosynthesis) in Sebaldella termitidis ATCC 33386.
